Organism: Lupinus albus
Source: MapMan bin assignment (PLAZA 5.0)

Component POP1 (1):
Lalb_Chr02g0146891

Component RPP30/POP2 (1):
Lalb_Chr24g0394311

Component RPP38/POP3 (1):
Lalb_Chr11g0071671

Component RPP29/POP4 (1):
Lalb_Chr01g0022971

Component RPP14/POP5 (1):
Lalb_Chr10g0102991

Component RPP25/POP6 or RPP20/POP7 (9):
Lalb_Chr01g0008501, Lalb_Chr01g0022441, Lalb_Chr03g0033541, Lalb_Chr03g0040051, Lalb_Chr03g0041881, Lalb_Chr11g0068201, Lalb_Chr19g0125511, Lalb_Chr19g0131541, Lalb_Chr23g0272451

Component RPP21 (2):
Lalb_Chr09g0320981, Lalb_Chr20g0109121

MapMan bin: RNA processing > ribonuclease activities > RNA-dependent RNase P complex
Identifier: 16.6.3
Parent bin: RNA processing > ribonuclease activities
Child terms with annotated genes: RNA processing > ribonuclease activities > RNA-dependent RNase P complex > component POP1 (1); RNA processing > ribonuclease activities > RNA-dependent RNase P complex > component RPP30/POP2 (1); RNA processing > ribonuclease activities > RNA-dependent RNase P complex > component RPP38/POP3 (1); RNA processing > ribonuclease activities > RNA-dependent RNase P complex > component RPP29/POP4 (1); RNA processing > ribonuclease activities > RNA-dependent RNase P complex > component RPP14/POP5 (1); RNA processing > ribonuclease activities > RNA-dependent RNase P complex > component RPP25/POP6 or RPP20/POP7 (9); RNA processing > ribonuclease activities > RNA-dependent RNase P complex > component RPP21 (2)
